Cellular respiration > oxidative phosphorylation > cytochrome c reductase complex > component QCR7
Anthoceros agrestis, MapMan bin assignment (PLAZA 5.0)

Identifier: 2.4.3.6
Parent bin: Cellular respiration > oxidative phosphorylation > cytochrome c reductase complex

Genes assigned to this bin (1):
- AagrBONN_evm.TU.Sc2ySwM_344.1095
